# RNA biosynthesis > transcriptional regulation > transcription factor (BBR/BPC)

Organism: Triticum turgidum
Source: MapMan bin assignment (PLAZA 5.0)

Genes assigned to this bin (4):
TRITD4Av1G029660, TRITD4Av1G245460, TRITD4Bv1G139890, TRITD7Av1G017210

Identifier: 15.5.32
Parent bin: RNA biosynthesis > transcriptional regulation
